A KEGG organism pathway
Organism: Streptomyces genisteinicus (Prokaryotes > Bacteria > Actinomycetota > Streptomyces)
Derived from the reference map by orthology, which does not show that the pathway is active here.

## Reaction sequence 1 (genes listed for only part of it)
1) GTP => Formamidopyrimidine nucleoside triphosphate. GTP + H2O <=> Formamidopyrimidine nucleoside triphosphate (R00428, EC 3.5.4.16). Catalysed by GTP cyclohydrolase IA: folE (IAG43_17535).
2) Formamidopyrimidine nucleoside triphosphate => 2,5-Diaminopyrimidine nucleoside triphosphate. Formamidopyrimidine nucleoside triphosphate + H2O <=> 2,5-Diaminopyrimidine nucleoside triphosphate + Formate (R05046, EC 3.5.4.16). Catalysed by GTP cyclohydrolase IA: folE.
3) 2,5-Diaminopyrimidine nucleoside triphosphate <=> 2,5-Diamino-6-(5'-triphosphoryl-3',4'-trihydroxy-2'-oxopentyl)-amino-4-oxopyrimidine (R05048, EC 3.5.4.16). Catalysed by GTP cyclohydrolase IA: folE.
4) 2,5-Diamino-6-(5'-triphosphoryl-3',4'-trihydroxy-2'-oxopentyl)-amino-4-oxopyrimidine => 7,8-Dihydroneopterin 3'-triphosphate. 7,8-Dihydroneopterin 3'-triphosphate + H2O <=> 2,5-Diamino-6-(5'-triphosphoryl-3',4'-trihydroxy-2'-oxopentyl)-amino-4-oxopyrimidine (R04639, EC 3.5.4.16). Catalysed by GTP cyclohydrolase IA: folE.
5) 7,8-Dihydroneopterin 3'-triphosphate => Dihydroneopterin phosphate. Reaction R04638. No gene is listed for this step.
6) Dihydroneopterin phosphate => 7,8-Dihydroneopterin. Reaction R04621. No gene is listed for this step.
  Alternative to steps 5-6: 7,8-Dihydroneopterin 3'-triphosphate => 7,8-Dihydroneopterin. 7,8-Dihydroneopterin 3'-triphosphate + 3 H2O <=> 7,8-Dihydroneopterin + 3 Orthophosphate (R04620, EC 3.1.3.1). Catalysed by alkaline phosphatase D: family.
7) 7,8-Dihydroneopterin => 6-(Hydroxymethyl)-7,8-dihydropterin. 7,8-Dihydroneopterin <=> Glycolaldehyde + 6-(Hydroxymethyl)-7,8-dihydropterin (R03504, EC 4.1.2.25). Catalysed by 7,8-dihydroneopterin aldolase/epimerase/oxygenase: folB (IAG43_17550).
8) 6-(Hydroxymethyl)-7,8-dihydropterin => 6-Hydroxymethyl-7,8-dihydropterin diphosphate. ATP + 6-(Hydroxymethyl)-7,8-dihydropterin <=> AMP + 6-Hydroxymethyl-7,8-dihydropterin diphosphate (R03503, EC 2.7.6.3). Catalysed by 2-amino-4-hydroxy-6-hydroxymethyldihydropteridine diphosphokinase: folK (IAG43_17545).
9) From the product of step 7: 6-(Hydroxymethyl)-7,8-dihydropterin => Dihydropteroate. 6-(Hydroxymethyl)-7,8-dihydropterin + 4-Aminobenzoate <=> Dihydropteroate + H2O (R03066, EC 2.5.1.15). Catalysed by dihydropteroate synthase: folP (IAG43_17560), folP (IAG43_20980).
10) From the product of step 8: 6-Hydroxymethyl-7,8-dihydropterin diphosphate => Dihydropteroate. 6-Hydroxymethyl-7,8-dihydropterin diphosphate + 4-Aminobenzoate <=> Diphosphate + Dihydropteroate (R03067, EC 2.5.1.15). Catalysed by dihydropteroate synthase: folP.
11) Dihydropteroate => Dihydrofolate. ATP + Dihydropteroate + L-Glutamate <=> ADP + Orthophosphate + Dihydrofolate (R02237, EC 6.3.2.12, 6.3.2.17). Catalysed by dihydrofolate synthase / folylpolyglutamate synthase: IAG43_10345.
12) Dihydrofolate <=> Tetrahydrofolate. Reaction R00936 or R00939. No gene is listed for this step.

## Reaction sequence 2 (genes listed for only part of it)
1) GTP => (8S)-3',8-Cyclo-7,8-dihydroguanosine 5'-triphosphate. GTP + S-Adenosyl-L-methionine + Reduced acceptor <=> (8S)-3',8-Cyclo-7,8-dihydroguanosine 5'-triphosphate + 5'-Deoxyadenosine + L-Methionine + Acceptor (R09394, EC 4.1.99.22). Catalysed by GTP 3',8-cyclase: moaA (IAG43_06650).
2) (8S)-3',8-Cyclo-7,8-dihydroguanosine 5'-triphosphate => Precursor Z. (8S)-3',8-Cyclo-7,8-dihydroguanosine 5'-triphosphate + H2O <=> Precursor Z + Diphosphate (R11372, EC 4.6.1.17). Catalysed by cyclic pyranopterin monophosphate synthase: moaC (IAG43_12985).
3) Precursor Z => Molybdopterin. Precursor Z + 2 Thiocarboxy-[sulfur-carrier protein] <=> Molybdopterin + 2 Sulfur-carrier protein (R09395, EC 2.8.1.12). Catalysed by molybdopterin synthase catalytic subunit: IAG43_21295.
4) Molybdopterin => Adenylated molybdopterin. Reaction R09726. No gene is listed for this step.
5) Adenylated molybdopterin => Molybdoenzyme molybdenum cofactor. Adenylated molybdopterin + Molybdate <=> Molybdoenzyme molybdenum cofactor + AMP + H2O (R09735, EC 2.10.1.1). Catalysed by molybdopterin molybdotransferase: IAG43_12990, IAG43_16100.

## Further reactions
  GTP => 2,5-Diamino-6-(5-phospho-D-ribosylamino)pyrimidin-4(3H)-one. GTP + 4 H2O <=> Formate + 2,5-Diamino-6-(5-phospho-D-ribosylamino)pyrimidin-4(3H)-one + 2 Orthophosphate (R00425, EC 3.5.4.25). Catalysed by 3,4-dihydroxy 2-butanone 4-phosphate synthase / GTP cyclohydrolase II: IAG43_04575.
  7,8-Dihydroneopterin => 7,8-Dihydroxanthopterin. 7,8-Dihydroneopterin + Oxygen <=> 7,8-Dihydroxanthopterin + Formate + Glycolaldehyde (R11037, EC 1.13.11.81). Catalysed by 7,8-dihydroneopterin aldolase/epimerase/oxygenase: folB.
  7,8-Dihydroneopterin <=> 7,8-Dihydromonapterin (R11073, EC 5.1.99.8). Catalysed by 7,8-dihydroneopterin aldolase/epimerase/oxygenase: folB.
  Tetrahydrofolate <=> THF-L-glutamate. ATP + Tetrahydrofolate + L-Glutamate <=> ADP + Orthophosphate + THF-L-glutamate (R00942, EC 6.3.2.17). Catalysed by dihydrofolate synthase / folylpolyglutamate synthase: IAG43_10345.
  4a-Hydroxytetrahydrobiopterin => Dihydrobiopterin. 4a-Hydroxytetrahydrobiopterin <=> Dihydrobiopterin + H2O (R04734, EC 4.2.1.96). Catalysed by 4a-hydroxytetrahydrobiopterin dehydratase: IAG43_27450.
  Chorismate => 4-Amino-4-deoxychorismate. Chorismate + L-Glutamine <=> 4-Amino-4-deoxychorismate + L-Glutamate (R01716, EC 2.6.1.85). Catalysed by para-aminobenzoate synthetase component II: IAG43_15955; para-aminobenzoate synthetase component I: IAG43_05070.
  THF-polyglutamate <=> THF-polyglutamate. ATP + THF-polyglutamate(n) + L-Glutamate <=> ADP + Orthophosphate + THF-polyglutamate(n+1) (R04241, EC 6.3.2.17). Catalysed by dihydrofolate synthase / folylpolyglutamate synthase: IAG43_10345.

## Other genes on the map
  IAG43_28500: alkaline phosphatase
  [EC:3.1.3.1]
  IAG43_30295: alkaline phosphatase
  IAG43_03915: alkaline phosphatase
  IAG43_07705: alkaline phosphatase

Name of this pathway: Folate biosynthesis - Streptomyces genisteinicus
KEGG pathway sgj00790
Class: Metabolism > Metabolism of cofactors and vitamins
